A KEGG organism pathway
Organism: Flavobacterium pectinovorum (Prokaryotes > Bacteria > Bacteroidota > Flavobacterium)
The steps and any description are KEGG's general ones. This genome's genes are matched to them by orthology.

Reaction sequence 1 (genes listed for only part of it)
1) Palmitoyl-CoA => trans-Hexadec-2-enoyl-CoA. Palmitoyl-CoA + FAD <=> trans-Hexadec-2-enoyl-CoA + FADH2 (R01279, EC 1.3.3.6). Catalysed by acyl-CoA oxidase: Q1W71_02020.
2) trans-Hexadec-2-enoyl-CoA <=> (S)-3-Hydroxyhexadecanoyl-CoA. Reaction R04738. No gene is listed for this step.
3) (S)-3-Hydroxyhexadecanoyl-CoA <=> 3-Oxopalmitoyl-CoA. (S)-3-Hydroxyhexadecanoyl-CoA + NAD+ <=> 3-Oxopalmitoyl-CoA + NADH + H+ (R04737, EC 1.1.1.35). Catalysed by 3-hydroxyacyl-CoA dehydrogenase: Q1W71_09865.
4) 3-Oxopalmitoyl-CoA <=> Tetradecanoyl-CoA + Acetyl-CoA. Tetradecanoyl-CoA + Acetyl-CoA <=> CoA + 3-Oxopalmitoyl-CoA (R03991, EC 2.3.1.16). Catalysed by acetyl-CoA acyltransferase: Q1W71_09875.
5) Tetradecanoyl-CoA => trans-Tetradec-2-enoyl-CoA. Tetradecanoyl-CoA + FAD <=> trans-Tetradec-2-enoyl-CoA + FADH2 (R03990, EC 1.3.3.6). Catalysed by acyl-CoA oxidase: Q1W71_02020.
6) trans-Tetradec-2-enoyl-CoA <=> (S)-3-Hydroxytetradecanoyl-CoA. Reaction R04740. No gene is listed for this step.
7) (S)-3-Hydroxytetradecanoyl-CoA <=> 3-Oxotetradecanoyl-CoA. (S)-3-Hydroxytetradecanoyl-CoA + NAD+ <=> 3-Oxotetradecanoyl-CoA + NADH (R04739, EC 1.1.1.35). Catalysed by 3-hydroxyacyl-CoA dehydrogenase: Q1W71_09865.
8) 3-Oxotetradecanoyl-CoA <=> Lauroyl-CoA + Acetyl-CoA. Lauroyl-CoA + Acetyl-CoA <=> CoA + 3-Oxotetradecanoyl-CoA (R03858, EC 2.3.1.16). Catalysed by acetyl-CoA acyltransferase: Q1W71_09875.
9) Lauroyl-CoA => 2-trans-Dodecenoyl-CoA. Lauroyl-CoA + FAD <=> 2-trans-Dodecenoyl-CoA + FADH2 (R03857, EC 1.3.3.6). Catalysed by acyl-CoA oxidase: Q1W71_02020.
10) 2-trans-Dodecenoyl-CoA <=> (S)-3-Hydroxydodecanoyl-CoA. Reaction R04170. No gene is listed for this step.
11) (S)-3-Hydroxydodecanoyl-CoA <=> 3-Oxododecanoyl-CoA. (S)-3-Hydroxydodecanoyl-CoA + NAD+ <=> 3-Oxododecanoyl-CoA + NADH + H+ (R04741, EC 1.1.1.35). Catalysed by 3-hydroxyacyl-CoA dehydrogenase: Q1W71_09865.
12) 3-Oxododecanoyl-CoA <=> Decanoyl-CoA + Acetyl-CoA. Decanoyl-CoA + Acetyl-CoA <=> CoA + 3-Oxododecanoyl-CoA (R04742, EC 2.3.1.16). Catalysed by acetyl-CoA acyltransferase: Q1W71_09875.
13) Decanoyl-CoA => trans-Dec-2-enoyl-CoA. Decanoyl-CoA + FAD <=> trans-Dec-2-enoyl-CoA + FADH2 (R04754, EC 1.3.3.6). Catalysed by acyl-CoA oxidase: Q1W71_02020.
14) trans-Dec-2-enoyl-CoA <=> (S)-Hydroxydecanoyl-CoA. Reaction R04744. No gene is listed for this step.
15) (S)-Hydroxydecanoyl-CoA <=> 3-Oxodecanoyl-CoA. (S)-Hydroxydecanoyl-CoA + NAD+ <=> 3-Oxodecanoyl-CoA + NADH + H+ (R04743, EC 1.1.1.35). Catalysed by 3-hydroxyacyl-CoA dehydrogenase: Q1W71_09865.
16) 3-Oxodecanoyl-CoA <=> Octanoyl-CoA + Acetyl-CoA. Octanoyl-CoA + Acetyl-CoA <=> CoA + 3-Oxodecanoyl-CoA (R03778, EC 2.3.1.16). Catalysed by acetyl-CoA acyltransferase: Q1W71_09875.
17) Octanoyl-CoA => trans-Oct-2-enoyl-CoA. Octanoyl-CoA + FAD <=> trans-Oct-2-enoyl-CoA + FADH2 (R03777, EC 1.3.3.6). Catalysed by acyl-CoA oxidase: Q1W71_02020.
18) trans-Oct-2-enoyl-CoA <=> (S)-3-Hydroxyoctanoyl-CoA. Reaction R04746. No gene is listed for this step.
19) (S)-3-Hydroxyoctanoyl-CoA <=> 3-Oxooctanoyl-CoA. (S)-3-Hydroxyoctanoyl-CoA + NAD+ <=> 3-Oxooctanoyl-CoA + NADH + H+ (R04745, EC 1.1.1.35). Catalysed by 3-hydroxyacyl-CoA dehydrogenase: Q1W71_09865.
20) 3-Oxooctanoyl-CoA <=> Hexanoyl-CoA + Acetyl-CoA. Hexanoyl-CoA + Acetyl-CoA <=> CoA + 3-Oxooctanoyl-CoA (R04747, EC 2.3.1.16). Catalysed by acetyl-CoA acyltransferase: Q1W71_09875.
21) Hexanoyl-CoA => trans-Hex-2-enoyl-CoA. Hexanoyl-CoA + FAD <=> trans-Hex-2-enoyl-CoA + FADH2 (R04751, EC 1.3.3.6). Catalysed by acyl-CoA oxidase: Q1W71_02020.
22) trans-Hex-2-enoyl-CoA <=> (S)-Hydroxyhexanoyl-CoA. Reaction R04749. No gene is listed for this step.
23) (S)-Hydroxyhexanoyl-CoA <=> 3-Oxohexanoyl-CoA. (S)-Hydroxyhexanoyl-CoA + NAD+ <=> 3-Oxohexanoyl-CoA + NADH + H+ (R04748, EC 1.1.1.35). Catalysed by 3-hydroxyacyl-CoA dehydrogenase: Q1W71_09865.
24) 3-Oxohexanoyl-CoA <=> Butanoyl-CoA + Acetyl-CoA. Acetyl-CoA + Butanoyl-CoA <=> CoA + 3-Oxohexanoyl-CoA (R01177, EC 2.3.1.16, 2.3.1.9). Catalysed by acetyl-CoA C-acetyltransferase: Q1W71_02440, Q1W71_09165; acetyl-CoA acyltransferase: Q1W71_09875.
25) Butanoyl-CoA => Crotonoyl-CoA. Butanoyl-CoA + FAD <=> FADH2 + Crotonoyl-CoA (R01175, EC 1.3.3.6). Catalysed by acyl-CoA oxidase: Q1W71_02020.
26) Crotonoyl-CoA <=> (S)-3-Hydroxybutanoyl-CoA. Reaction R03026. No gene is listed for this step.
27) (S)-3-Hydroxybutanoyl-CoA <=> Acetoacetyl-CoA. (S)-3-Hydroxybutanoyl-CoA + NAD+ <=> Acetoacetyl-CoA + NADH + H+ (R01975, EC 1.1.1.35). Catalysed by 3-hydroxyacyl-CoA dehydrogenase: Q1W71_09865.
28) Acetoacetyl-CoA <=> Acetyl-CoA. 2 Acetyl-CoA <=> CoA + Acetoacetyl-CoA (R00238, EC 2.3.1.16, 2.3.1.9). Catalysed by acetyl-CoA C-acetyltransferase: Q1W71_02440, Q1W71_09165; acetyl-CoA acyltransferase: Q1W71_09875.

Further reactions
* Hexadecanoic acid <=> Palmitoyl-CoA. ATP + Hexadecanoic acid + CoA <=> AMP + Palmitoyl-CoA + Diphosphate (R01280, EC 6.2.1.3). Catalysed by long-chain-fatty-acid---CoA ligase: Q1W71_09755.
* Glutaryl-CoA => Crotonoyl-CoA. Glutaryl-CoA + FAD <=> FADH2 + Crotonoyl-CoA + CO2 (R02487, EC 1.3.8.6). Catalysed by glutaryl-CoA dehydrogenase: Q1W71_18680.
* Aldehyde <=> Fatty acid. Aldehyde + NAD+ + H2O <=> Fatty acid + NADH + H+ (R00631, EC 1.2.1.3). Catalysed by aldehyde dehydrogenase (NAD+): Q1W71_09695, Q1W71_20420.

Name of this pathway: Fatty acid degradation - Flavobacterium pectinovorum
KEGG pathway fpec00071
Class: Metabolism > Lipid metabolism

Modules complete in this genome
* beta-Oxidation, acyl-CoA synthesis (M00086)
